Carbapenem biosynthesis - Cellulomonas dongxiuzhuiae
KEGG pathway cdon00332
Organism: Cellulomonas dongxiuzhuiae (Prokaryotes > Bacteria > Actinomycetota > Cellulomonas)
Derived from the reference map by orthology, which does not show that the pathway is active here.
Only part of this genome's gene assignments is listed here.
Class: Metabolism > Biosynthesis of other secondary metabolites

Reactions:
L-Glutamate => L-Glutamyl 5-phosphate. ATP + L-Glutamate <=> ADP + L-Glutamyl 5-phosphate (R00239, EC 2.7.2.11). Catalysed by glutamate 5-kinase: KKR89_11425.
L-Glutamyl 5-phosphate => L-Glutamate 5-semialdehyde. L-Glutamate 5-semialdehyde + Orthophosphate + NADP+ <=> L-Glutamyl 5-phosphate + NADPH + H+ (R03313, EC 1.2.1.41). Catalysed by glutamate-5-semialdehyde dehydrogenase: KKR89_11420.
